One subsystem of AGORA2 Roseburia intestinalis ERR2221171, a genome-scale metabolic model of Roseburia intestinalis ERR2221171, version 2.01: 13 reactions and 13 genes.

1. aspartate kinase, irreversible
   L-aspartate + ATP -> 4-Phospho-L-aspartate + ADP  (cytosol)
   Genes: ERR2221171.contigs.RAST.CDS.3608

2. aspartate-semialdehyde dehydrogenase, EC 1.2.1.11
   L-Aspartate 4-semialdehyde + NADP+ + phosphate <-> 4-Phospho-L-aspartate + H+ + NADPH  (cytosol)
   Genes: ERR2221171.contigs.RAST.CDS.2060
   MetaNetX MNXR832

3. homoserine dehydrogenase (NADH), EC 1.1.1.3
   L-homoserine + NAD+ <-> L-Aspartate 4-semialdehyde + H+ + NADH  (cytosol)
   Genes: ERR2221171.contigs.RAST.CDS.4192
   MetaNetX MNXR3044

4. homoserine dehydrogenase (NADPH), EC 1.1.1.3
   L-homoserine + NADP+ <-> L-Aspartate 4-semialdehyde + H+ + NADPH  (cytosol)
   Genes: ERR2221171.contigs.RAST.CDS.4192
   MetaNetX MNXR3045

5. homoserine kinase, EC 2.7.1.39
   ATP + L-homoserine -> ADP + H+ + O-phosphonato-L-homoserine(2-)  (cytosol)
   Genes: ERR2221171.contigs.RAST.CDS.1396
   Rhea 13988; KEGG R01771; MetaNetX MNXR100737

6. Threonine Synthase, EC 4.2.3.1
   H2O + O-phosphonato-L-homoserine(2-) -> phosphate + L-threonine  (cytosol)
   Genes: ERR2221171.contigs.RAST.CDS.2527
   KEGG R01466; MetaNetX MNXR104846

7. Threonine aldolase
   L-threonine -> Acetaldehyde + Glycine  (cytosol)
   Genes: ERR2221171.contigs.RAST.CDS.1166

8. Glycine Hydroxymethyltransferase, Reversible, EC 2.1.2.1
   L-serine + 5,6,7,8-Tetrahydrofolate <-> Glycine + H2O + 5,10-Methylenetetrahydrofolate  (cytosol)
   Genes: ERR2221171.contigs.RAST.CDS.4000
   Rhea 15484; KEGG R00945; MetaNetX MNXR100142

9. L-Threonine Deaminase, EC 4.3.1.19
   L-threonine -> 2-Oxobutanoate + Ammonium  (cytosol)
   Genes: ERR2221171.contigs.RAST.CDS.1381
   KEGG R00996; MetaNetX MNXR104714

10. 3-Phospho-D-glycerateNAD+ 2-oxidoreductase, EC 1.1.1.95
   3-Phospho-D-glycerate + NAD+ <-> 3-phosphonatooxypyruvate(3-) + H+ + NADH  (cytosol)
   Genes: ERR2221171.contigs.RAST.CDS.870 or ERR2221171.contigs.RAST.CDS.1725
   MetaNetX MNXR4184

11. Phosphoserine Transaminase, EC 2.6.1.52
   3-phosphonatooxypyruvate(3-) + L-glutamate -> 2-Oxoglutarate + O-Phospho-L-serine  (cytosol)
   Genes: ERR2221171.contigs.RAST.CDS.1724
   Rhea 14332; KEGG R04173; MetaNetX MNXR103225

12. Phosphoserine Phosphatase (L-Serine), EC 3.1.3.3
   H2O + O-Phospho-L-serine -> phosphate + L-serine  (cytosol)
   Genes: ERR2221171.contigs.RAST.CDS.2347 or ERR2221171.contigs.RAST.CDS.1396
   Rhea 21211; KEGG R00582; MetaNetX MNXR103260

13. serine-pyruvate aminotransferase, EC 2.6.1.51
   Pyruvate + L-serine <-> L-alanine + 3-hydroxypyruvate  (cytosol)
   Genes: unknown gene and ERR2221171.contigs.RAST.CDS.789
   KEGG R00585; MetaNetX MNXR104504

Subsystem: Glycine, serine, alanine, and threonine metabolism